Malonyl-CoA biosynthesis in Vagococcus entomophilus

Class: Lipid metabolism. Proteins placed by automatic annotation (unreviewed entries).

Sub-pathway: malonyl-CoA from acetyl-CoA
Step 1 of 1: biotin carboxylase (EC 6.3.4.14). Genes: CBF30_03290 (A0A430AJP1)
  N(6)-biotinyl-L-lysyl-[protein] + hydrogencarbonate + ATP = N(6)-carboxybiotinyl-L-lysyl-[protein] + ADP + phosphate + H(+) [RHEA:13501]
Step 1 of 1: acetyl-CoA carboxytransferase (EC 2.1.3.15). Genes: accA (CBF30_03280, A0A430AJI7), accD (CBF30_03285, A0A430AK31)
  N(6)-carboxybiotinyl-L-lysyl-[protein] + acetyl-CoA = N(6)-biotinyl-L-lysyl-[protein] + malonyl-CoA [RHEA:54728]
